# DNA damage response > base excision repair (BER) > oxoguanine DNA glycosylase (OGG1)

Organism: Brassica napus
Source: MapMan bin assignment (PLAZA 5.0)

Genes assigned to this bin (2):
- A06p17800
- C05p20690

Identifier: 14.5.2
Parent bin: DNA damage response > base excision repair (BER)
